IMP biosynthesis via de novo pathway in Pontibacillus chungwhensis BH030062

Class: Purine metabolism. Proteins placed by automatic annotation (unreviewed entries).

Sub-pathway: IMP from 5-formamido-1-(5-phospho-D-ribosyl)imidazole-4-carboxamide
Step 1 of 1: IMP cyclohydrolase (EC 3.5.4.10); phosphoribosylaminoimidazolecarboxamide formyltransferase (EC 2.1.2.3). Genes: purH (N780_10180, A0A0A2UP14)
  IMP + H2O = 5-formamido-1-(5-phospho-D-ribosyl)imidazole-4-carboxamide [RHEA:18445]
  (6R)-10-formyltetrahydrofolate + 5-amino-1-(5-phospho-beta-D-ribosyl)imidazole-4-carboxamide = 5-formamido-1-(5-phospho-D-ribosyl)imidazole-4-carboxamide + (6S)-5,6,7,8-tetrahydrofolate [RHEA:22192]

Sub-pathway: N(1)-(5-phospho-D-ribosyl)glycinamide from 5-phospho-alpha-D-ribose 1-diphosphate
Step 1 of 2: amidophosphoribosyltransferase (EC 2.4.2.14). Genes: purF (N780_10165, A0A0A2UT52)
  5-phospho-beta-D-ribosylamine + L-glutamate + diphosphate = 5-phospho-alpha-D-ribose 1-diphosphate + L-glutamine + H2O [RHEA:14905]
Step 2 of 2: phosphoribosylamine--glycine ligase (EC 6.3.4.13). Genes: purD (N780_10185, A0A0A2V7I1)
  5-phospho-beta-D-ribosylamine + glycine + ATP = N(1)-(5-phospho-beta-D-ribosyl)glycinamide + ADP + phosphate + H(+) [RHEA:17453]

Sub-pathway: N(2)-formyl-N(1)-(5-phospho-D-ribosyl)glycinamide from N(1)-(5-phospho-D-ribosyl)glycinamide (10-formyl THF route)
Step 1 of 1: phosphoribosylglycinamide formyltransferase 1 (EC 2.1.2.2). Genes: purN (N780_10175, A0A0A2USD8)
  N(1)-(5-phospho-beta-D-ribosyl)glycinamide + (6R)-10-formyltetrahydrofolate = N(2)-formyl-N(1)-(5-phospho-beta-D-ribosyl)glycinamide + (6S)-5,6,7,8-tetrahydrofolate + H(+) [RHEA:15053]

Sub-pathway: 5-amino-1-(5-phospho-D-ribosyl)imidazole from N(2)-formyl-N(1)-(5-phospho-D-ribosyl)glycinamide
Step 1 of 2: phosphoribosylformylglycinamidine synthase (EC 6.3.5.3). Genes: purS (N780_10150, A0A0A2USD2), purL (N780_10160, A0A0A2V7H6)
  N(2)-formyl-N(1)-(5-phospho-beta-D-ribosyl)glycinamide + L-glutamine + ATP + H2O = 2-formamido-N(1)-(5-O-phospho-beta-D-ribosyl)acetamidine + L-glutamate + ADP + phosphate + H(+) [RHEA:17129]
Step 1 of 2: phosphoribosylformylglycinamidine synthase (EC 6.3.5.3); glutaminase (EC 3.5.1.2). Genes: purQ (N780_10155, A0A0A2UP09)
  N(2)-formyl-N(1)-(5-phospho-beta-D-ribosyl)glycinamide + L-glutamine + ATP + H2O = 2-formamido-N(1)-(5-O-phospho-beta-D-ribosyl)acetamidine + L-glutamate + ADP + phosphate + H(+) [RHEA:17129]
  L-glutamine + H2O = L-glutamate + NH4(+) [RHEA:15889]
Step 2 of 2: phosphoribosylformylglycinamidine cyclo-ligase (EC 6.3.3.1). Genes: purM (N780_10170, A0A0A2UN09)
  2-formamido-N(1)-(5-O-phospho-beta-D-ribosyl)acetamidine + ATP = 5-amino-1-(5-phospho-beta-D-ribosyl)imidazole + ADP + phosphate + H(+) [RHEA:23032]

Sub-pathway: 5-amino-1-(5-phospho-D-ribosyl)imidazole-4-carboxylate from 5-amino-1-(5-phospho-D-ribosyl)imidazole (N5-CAIR route)
Step 1 of 2: 5-(carboxyamino)imidazole ribonucleotide synthase (EC 6.3.4.18). Genes: purK (N780_10140, A0A0A2UT46)
  5-amino-1-(5-phospho-beta-D-ribosyl)imidazole + hydrogencarbonate + ATP = 5-carboxyamino-1-(5-phospho-D-ribosyl)imidazole + ADP + phosphate + 2 H(+) [RHEA:19317]
Step 2 of 2: 5-(carboxyamino)imidazole ribonucleotide mutase (EC 5.4.99.18). Genes: purE (N780_10135, A0A0A2V7G9)
  5-carboxyamino-1-(5-phospho-D-ribosyl)imidazole + H(+) = 5-amino-1-(5-phospho-D-ribosyl)imidazole-4-carboxylate [RHEA:13193]

Sub-pathway: 5-amino-1-(5-phospho-D-ribosyl)imidazole-4-carboxamide from 5-amino-1-(5-phospho-D-ribosyl)imidazole-4-carboxylate
Step 1 of 2: phosphoribosylaminoimidazolesuccinocarboxamide synthase (EC 6.3.2.6). Genes: purC (N780_10145, A0A0A2UN04)
  5-amino-1-(5-phospho-D-ribosyl)imidazole-4-carboxylate + L-aspartate + ATP = (2S)-2-[5-amino-1-(5-phospho-beta-D-ribosyl)imidazole-4-carboxamido]succinate + ADP + phosphate + 2 H(+) [RHEA:22628]
Step 2 of 2: adenylosuccinate lyase (EC 4.3.2.2). Genes: N780_10125 (A0A0A2USC5)
  N(6)-(1,2-dicarboxyethyl)-AMP = fumarate + AMP [RHEA:16853]
  (2S)-2-[5-amino-1-(5-phospho-beta-D-ribosyl)imidazole-4-carboxamido]succinate = 5-amino-1-(5-phospho-beta-D-ribosyl)imidazole-4-carboxamide + fumarate [RHEA:23920]
